Organism: Populus trichocarpa
Source: PlantRegMap
Method: promoter motif matches that lie in conserved elements or pass the FunTFBS conservation filter

Targets with a functional binding site (FunTFBS) (67):
Potri.018G108300, Potri.003G120900, Potri.008G057500, Potri.010G243700, Potri.012G141000, Potri.018G072500, Potri.007G023100, Potri.001G296700, Potri.007G137700, Potri.016G043400, Potri.001G093700, Potri.013G147500, Potri.006G199200, Potri.018G077800, Potri.018G108800, Potri.001G415700, Potri.018G036400, Potri.001G004000, Potri.013G047700, Potri.003G089800, Potri.013G026600, Potri.005G100000, Potri.018G087900, Potri.018G090100, Potri.005G024700,
Potri.005G112100, Potri.015G022100, Potri.003G138000, Potri.011G060500, Potri.009G084400, Potri.008G179600, Potri.002G159700, Potri.005G250800, Potri.003G112400, Potri.006G072200, Potri.003G076900, Potri.019G030800, Potri.015G143700, Potri.002G010400, Potri.008G108700, Potri.009G051700, Potri.005G114100, Potri.001G142700, Potri.013G081600, Potri.001G272000, Potri.017G013100, Potri.006G104300, Potri.002G200300, Potri.009G105200, Potri.003G148100,
Potri.006G085600, Potri.003G122400, Potri.001G289100, Potri.016G126300, Potri.019G046600, Potri.001G090300, Potri.013G114700, Potri.014G125100, Potri.013G042700, Potri.002G138300, Potri.009G090900, Potri.010G055100, Potri.013G053200, Potri.009G066600, Potri.T031700, Potri.007G059800, Potri.006G008000

Targets with a motif in a conserved element (139):
Potri.001G082300, Potri.009G124100, Potri.006G252600, Potri.007G106500, Potri.011G167900, Potri.010G195900, Potri.007G001000, Potri.008G137700, Potri.003G091600, Potri.001G255000, Potri.016G000600, Potri.010G225600, Potri.002G235500, Potri.006G231300, Potri.014G172000, Potri.016G033000, Potri.016G045700, Potri.004G067700, Potri.001G442500, Potri.004G078200, Potri.003G164000, Potri.006G136600, Potri.001G109400, Potri.013G049300, Potri.019G021800,
Potri.011G003800, Potri.014G114700, Potri.010G108500, Potri.013G038100, Potri.012G112900, Potri.001G249600, Potri.012G031100, Potri.001G117600, Potri.010G039300, Potri.009G081900, Potri.016G079400, Potri.013G155900, Potri.001G295600, Potri.005G209400, Potri.012G058400, Potri.017G070000, Potri.016G045500, Potri.008G099800, Potri.008G225500, Potri.011G156500, Potri.006G181700, Potri.008G221700, Potri.008G016100, Potri.019G127600, Potri.006G228400,
Potri.013G024400, Potri.004G058800, Potri.013G147100, Potri.010G103100, Potri.011G163500, Potri.010G183400, Potri.014G029500, Potri.013G048900, Potri.010G203100, Potri.002G167200, Potri.019G091500, Potri.016G128400, Potri.001G287800, Potri.001G060700, Potri.004G176300, Potri.008G133700, Potri.001G126400, Potri.009G049600, Potri.002G258500, Potri.001G119100, Potri.013G140800, Potri.008G000900, Potri.010G158900, Potri.013G059700, Potri.014G166300,
Potri.001G254500, Potri.006G223100, Potri.T030200, Potri.006G091700, Potri.006G231400, Potri.017G141000, Potri.001G460300, Potri.011G167800, Potri.009G066100, Potri.008G133400, Potri.T091100, Potri.008G089500, Potri.017G092100, Potri.005G033200, Potri.009G165800, Potri.008G180900, Potri.006G235000, Potri.008G095300, Potri.016G000300, Potri.002G097500, Potri.017G014300, Potri.010G202100, Potri.008G219500, Potri.006G035200, Potri.004G014800,
Potri.004G118700, Potri.001G267600, Potri.010G152900, Potri.013G058800, Potri.003G067800, Potri.010G180400, Potri.001G465400, Potri.001G360200, Potri.014G094800, Potri.005G251400, Potri.008G225800, Potri.002G092900, Potri.006G184100, Potri.006G264600, Potri.018G018200, Potri.001G470800, Potri.013G142700, Potri.007G138600, Potri.002G010000, Potri.006G077000, Potri.006G192700, Potri.007G089200, Potri.011G075100, Potri.008G078000, Potri.012G133700,
Potri.006G046900, Potri.006G212700, Potri.010G224200, Potri.019G116200, Potri.018G057700, Potri.001G166900, Potri.011G068200, Potri.002G186800, Potri.003G202700, Potri.009G061900, Potri.010G150100, Potri.006G241700, Potri.018G065700, Potri.006G192500

Regulon: Potri.006G085600 targets
